Ascorbate and aldarate metabolism - Chlorobium phaeobacteroides BS1
KEGG pathway cpb00053
Organism: Chlorobium phaeobacteroides BS1 (Prokaryotes > Bacteria > Chlorobiota > Chlorobium)
The steps and any description are KEGG's general ones. This genome's genes are matched to them by orthology.
Class: Metabolism > Carbohydrate metabolism

UDP-GlcA/GalA biosynthesis, UDP-Glc => UDP-GlcA => UDP-GalA (module M00999, complete in this genome):
(1) UDP-glucose => UDP-glucuronate. UDP-glucose + H2O + 2 NAD+ <=> UDP-glucuronate + 2 NADH + 2 H+ (R00286, EC 1.1.1.22). Catalysed by UDPglucose 6-dehydrogenase: Cphamn1_1280.
(2) UDP-glucuronate <=> UDP-D-galacturonate (R01385, EC 5.1.3.6). Catalysed by UDP-glucuronate 4-epimerase: Cphamn1_0966.

Further reactions:
D-Glucuronolactone <=> D-Glucarate. D-Glucuronolactone + NAD+ + 2 H2O <=> D-Glucarate + NADH + H+ (R02957, EC 1.2.1.3). Catalysed by aldehyde dehydrogenase (NAD+): Cphamn1_2121.
2,5-Dioxopentanoate <=> 2-Oxoglutarate. 2,5-Dioxopentanoate + NADP+ + H2O <=> 2-Oxoglutarate + NADPH + H+ (R00264, EC 1.2.1.3). Catalysed by aldehyde dehydrogenase (NAD+): Cphamn1_2121.

Compounds on the reference map, across all species:
Pyruvate; 2-Oxoglutarate; UDP-glucose; Ascorbate; GDP-mannose; myo-Inositol; UDP-glucuronate; D-Glucuronate; D-Xylulose 5-phosphate; L-Arabinose; D-Galacturonate; 2,5-Dioxopentanoate; L-Arabinonate; 3-Dehydro-L-gulonate; 5-Dehydro-4-deoxy-D-glucarate; 2-Dehydro-3-deoxy-L-arabinonate; L-Gulonate; D-Glucarate; D-Galactarate; L-Gulono-1,4-lactone; Monodehydroascorbate; L-Ribulose 5-phosphate; L-Arabinono-1,4-lactone; L-Galactono-1,4-lactone; 2-Hydroxy-3-oxopropanoate; Threonate; L-Galactose; GDP-L-galactose; D-Glucuronolactone; 3-Dehydro-L-threonate; L-xylo-Hexulonolactone; L-Xylulose 5-phosphate; 2-Dehydro-3-deoxy-D-glucarate; (4R,5S)-4,5,6-Trihydroxy-2,3-dioxohexanoate; D-Glucuronate 1-phosphate; L-Xylonate; L-Lyxonate; Dehydroascorbate; 3-Dehydro-L-gulonate 6-phosphate; L-Gulose; L-Gulose 1-phosphate; GDP-L-gulose; beta-L-Galactose 1-phosphate; L-Galactonate; L-Ascorbate 6-phosphate; D-Galactaro-1,5-lactone; D-Galactaro-1,4-lactone

Modules complete in this genome:
UDP-GlcA/GalA biosynthesis, UDP-Glc => UDP-GlcA => UDP-GalA (M00999)
